One subsystem of KBase model GCF_000026065.1, a genome-scale metabolic model of Latilactobacillus sakei subsp. sakei 23K: 11 reactions and 6 genes.
The model file names no subsystems; reactions are grouped by the subsystem or pathway that their identifiers have in BiGG, VMH, KEGG or MetaCyc, so a group may be only a fragment of its pathway.

reaction | equation | compartment | EC | gene rule | PMID
GTP 8,9-hydrolase | H2O + GTP => Formamidopyrimidine nucleoside triphosphate | cytosol | 3.5.4.16 | LCA_RS05485 | -
formamidopyrimidine nucleoside triphosphate amidohydrolase | H2O + Formamidopyrimidine nucleoside triphosphate <=> Formate + H+ + 2,5-Diaminopyrimidine nucleoside triphosphate | cytosol | 3.5.4.16 | LCA_RS05485 | -
2,5-Diaminopyrimidine nucleoside triphosphate mutase | 2,5-Diaminopyrimidine nucleoside triphosphate <=> 2,5-Diamino-6-(5'-triphosphoryl-3',4'-trihydroxy-2'-oxopentyl)- amino-4-oxopyrimidine | cytosol | 3.5.4.16 | LCA_RS05485 | -
2-Amino-4-hydroxy-6-(erythro-1,2,3-trihydroxypropyl) dihydropteridine triphosphate hydrolase | 2,5-Diamino-6-(5'-triphosphoryl-3',4'-trihydroxy-2'-oxopentyl)- amino-4-oxopyrimidine => H2O + 7,8-Dihydroneopterin 3'-triphosphate | cytosol | 3.5.4.16 | LCA_RS05485 | -
2-Amino-4-hydroxy-6-(erythro-1,2,3-trihydroxypropyl) dihydropteridine triphosphate phosphohydrolase (alkaline optimum) | 3 H2O + 7,8-Dihydroneopterin 3'-triphosphate => 3 Phosphate + 3 H+ + Dihydroneopterin | cytosol | 3.1.3.1 | - | -
2-amino-4-hydroxy-6-(D-erythro-1,2,3-trihydroxypropyl)-7,8-dihydropteridine glycolaldehyde-lyase | Dihydroneopterin <=> Glycolaldehyde + 6-hydroxymethyl dihydropterin | cytosol | 4.1.2.25 | LCA_RS05495 | -
ATP:2-amino-4-hydroxy-6-hydroxymethyl-7,8-dihydropteridine 6'-pyrophosphotransferase | ATP + 6-hydroxymethyl dihydropterin <=> AMP + H+ + 2-Amino-4-hydroxy-6-hydroxymethyl-7-8-dihydropteridinediphosphate | cytosol | 2.7.6.3 | LCA_RS05490 | -
2-amino-4-hydroxy-6-hydroxymethyl-7,8-dihydropteridine-diphosphate:4-aminobenzoate 2-amino-4-hydroxydihydropteridine-6-methenyltransferase | ABEE + 2-Amino-4-hydroxy-6-hydroxymethyl-7-8-dihydropteridinediphosphate => PPi + H+ + Dihydropteroate | cytosol | 2.5.1.15 | LCA_RS05475 | -
2-amino-4-hydroxy-6-hydroxymethyl-7,8-dihydropteridine:4-aminobenzoate 2-amino-4-hydroxydihydropteridine-6-methenyltransferase | ABEE + 6-hydroxymethyl dihydropterin <=> H2O + Dihydropteroate | cytosol | 2.5.1.15 | LCA_RS05475 | -
7,8-dihydropteroate:L-glutamate ligase (ADP-forming) | ATP + L-Glutamate + Dihydropteroate => ADP + Phosphate + H+ + Dihydrofolate | cytosol | 6.3.2.12, 6.3.2.17 | LCA_RS05480 and LCA_RS04275 | -
Tetrahydrofolate:L-glutamate gamma-ligase (ADP-forming) | ATP + L-Glutamate + Tetrahydrofolate => ADP + Phosphate + H+ + THF-L-glutamate | cytosol | 6.3.2.17 | LCA_RS05480 and LCA_RS04275 | -

Genes: LCA_RS05475, LCA_RS05495, LCA_RS05485, LCA_RS05490, LCA_RS05480, LCA_RS04275

Subsystem: Folate biosynthesis